One subsystem of EMBL GEMs Antarctobacter heliothermus DSM 11445, a genome-scale metabolic model of Antarctobacter heliothermus DSM 11445: 3 reactions and 3 genes.
The model file names no subsystems; reactions are grouped by the subsystem or pathway that their identifiers have in BiGG, VMH, KEGG or MetaCyc, so a group may be only a fragment of its pathway.

reaction | equation | compartment | EC | gene rule | PMID
Fatty acid  CoA ligase  hexadecanoate | ATP + CoA + Hexadecanoate (n-C16:0) -> AMP + Palmitoyl-CoA (n-C16:0CoA) + Diphosphate | cytosol | 6.2.1.3 | WP_089276384.1 or WP_089278530.1 or WP_089279454.1 | -
Fatty acid  CoA ligase  hexadecenoate | ATP + CoA + Hexadecenoate (n-C16:1) -> AMP + Hexadecenoyl-CoA (n-C16:1CoA) + Diphosphate | cytosol | - | WP_089276384.1 or WP_089279454.1 | -
Fatty acid  CoA ligase  octadecenoate | ATP + CoA + Octadecenoate (n-C18:1) -> AMP + Octadecenoyl-CoA (n-C18:1CoA) + Diphosphate | cytosol | - | WP_089276384.1 or WP_089279454.1 | -

Subsystem: Fatty acid activation